# Pyrimidine metabolism - Corynebacterium belfantii
KEGG pathway cbel00240
Organism: Corynebacterium belfantii (Prokaryotes > Bacteria > Actinomycetota > Corynebacterium)
Projected from a reference pathway through KEGG orthologs, so not all of it need apply to this organism.
Class: Metabolism > Nucleotide metabolism

## Pyrimidine deoxyribonucleotide biosynthesis, UDP => dTTP (module M00938, complete in this genome)
1. UDP => dUDP. dUDP + Thioredoxin disulfide + H2O <=> Thioredoxin + UDP (R02018, EC 1.17.4.1). Catalysed by ribonucleoside-diphosphate reductase alpha chain: nrdE (ABMV07_10725); ribonucleoside-diphosphate reductase beta chain: nrdF (ABMV07_10715), nrdF (ABMV07_11080).
2. dUDP <=> dUTP. ATP + dUDP <=> ADP + dUTP (R02331, EC 2.7.4.6). Catalysed by nucleoside-diphosphate kinase: ndk (ABMV07_10195).
3. dUTP => dUMP. dUTP + H2O <=> dUMP + Diphosphate (R02100, EC 3.6.1.23). Catalysed by dUTP diphosphatase: dut (ABMV07_07935).
4. dUMP => dTMP. dUMP + 5,10-Methylenetetrahydrofolate <=> Dihydrofolate + dTMP (R02101, EC 2.1.1.45). Catalysed by thymidylate synthase: ABMV07_04615. Alternatively: 5,10-Methylenetetrahydrofolate + dUMP + NADPH + H+ <=> Tetrahydrofolate + dTMP + NADP+ (R06613, EC 2.1.1.148). Catalysed by thymidylate synthase (FAD): thyX (ABMV07_08335).
5. dTMP => dTDP. ATP + dTMP <=> ADP + dTDP (R02094, EC 2.7.4.9). Catalysed by dTMP kinase: ABMV07_03505.
6. dTDP <=> dTTP. ATP + dTDP <=> ADP + dTTP (R02093, EC 2.7.4.6). Catalysed by nucleoside-diphosphate kinase: ndk.

## Deoxyribonucleotide biosynthesis, ADP/GDP/CDP/UDP => dATP/dGTP/dCTP/dUTP (module M00053, complete in this genome)
1. ADP => dADP. dADP + Thioredoxin disulfide + H2O <=> Thioredoxin + ADP (R02017, EC 1.17.4.1). Catalysed by ribonucleoside-diphosphate reductase alpha chain: nrdE; ribonucleoside-diphosphate reductase beta chain: nrdF.
2. dADP => dATP. ATP + dADP <=> ADP + dATP (R01137, EC 2.7.4.6). Catalysed by nucleoside-diphosphate kinase: ndk.
3. New starting compound: GDP => dGDP. dGDP + Thioredoxin disulfide + H2O <=> GDP + Thioredoxin (R02019, EC 1.17.4.1). Catalysed by ribonucleoside-diphosphate reductase alpha chain: nrdE; ribonucleoside-diphosphate reductase beta chain: nrdF.
4. dGDP => dGTP. ATP + dGDP <=> ADP + dGTP (R01857, EC 2.7.4.6). Catalysed by nucleoside-diphosphate kinase: ndk.
5. New starting compound: CDP => dCDP. dCDP + Thioredoxin disulfide + H2O <=> Thioredoxin + CDP (R02024, EC 1.17.4.1). Catalysed by ribonucleoside-diphosphate reductase alpha chain: nrdE; ribonucleoside-diphosphate reductase beta chain: nrdF.
6. dCDP <=> dCTP. ATP + dCDP <=> ADP + dCTP (R02326, EC 2.7.4.6). Catalysed by nucleoside-diphosphate kinase: ndk.
7. New starting compound: UDP => dUDP. Reaction R02018 (nrdE, nrdF), as in step 1 of module M00938.
8. dUDP <=> dUTP. Reaction R02331 (ndk), as in step 2 of module M00938.

## De novo pyrimidine biosynthesis, glutamine (+ PRPP) => UMP (module M00051, partly present)
1. L-Glutamine => Carbamoyl phosphate. 2 ATP + L-Glutamine + HCO3- + H2O <=> 2 ADP + Orthophosphate + L-Glutamate + Carbamoyl phosphate (R00575, EC 6.3.5.5). Catalysed by carbamoyl-phosphate synthase large subunit: carB (ABMV07_07430); carbamoyl-phosphate synthase small subunit: carA (ABMV07_07435).
2. Carbamoyl phosphate => N-Carbamoyl-L-aspartate. Carbamoyl phosphate + L-Aspartate <=> Orthophosphate + N-Carbamoyl-L-aspartate (R01397, EC 2.1.3.2). Catalysed by aspartate carbamoyltransferase catalytic subunit: ABMV07_07445.
3. N-Carbamoyl-L-aspartate <=> (S)-Dihydroorotate. (S)-Dihydroorotate + H2O <=> N-Carbamoyl-L-aspartate (R01993, EC 3.5.2.3). Catalysed by dihydroorotase: ABMV07_07440.
4. (S)-Dihydroorotate <=> Orotate. (S)-Dihydroorotate + Quinone <=> Orotate + Hydroquinone (R01868, EC 1.3.5.2). Catalysed by dihydroorotate dehydrogenase: ABMV07_07065.
5. Orotate + 5-Phospho-alpha-D-ribose 1-diphosphate <=> Orotidine 5'-phosphate. Orotidine 5'-phosphate + Diphosphate <=> Orotate + 5-Phospho-alpha-D-ribose 1-diphosphate (R01870, EC 2.4.2.10). Catalysed by orotate phosphoribosyltransferase: pyrE (ABMV07_11910).
6. Orotidine 5'-phosphate => UMP. Orotidine 5'-phosphate <=> UMP + CO2 (R00965, EC 4.1.1.23). Catalysed by orotidine-5'-phosphate decarboxylase: pyrF (ABMV07_07425).

## Pyrimidine ribonucleotide biosynthesis, UMP => UDP/UTP,CDP/CTP (module M00052, partly present)
1. UMP <=> UDP. ATP + UMP <=> ADP + UDP (R00158, EC 2.7.4.22). Catalysed by uridylate kinase: pyrH (ABMV07_08545).
2. UDP <=> UTP. ATP + UDP <=> ADP + UTP (R00156, EC 2.7.4.6). Catalysed by nucleoside-diphosphate kinase: ndk.
3. UTP => CTP. Reaction R00571 or R00573. No gene is listed for this step.
4. CTP <=> CDP. ATP + CDP <=> ADP + CTP (R00570, EC 2.7.4.6). Catalysed by nucleoside-diphosphate kinase: ndk.

## Further reactions
- Uracil => UMP. UMP + Diphosphate <=> Uracil + 5-Phospho-alpha-D-ribose 1-diphosphate (R00966, EC 2.4.2.9). Catalysed by uracil phosphoribosyltransferase: upp (ABMV07_03250); pyrimidine operon attenuation protein / uracil phosphoribosyltransferase: pyrR (ABMV07_07450).
- UMP => Uridine. UMP + H2O <=> Uridine + Orthophosphate (R00963, EC 3.1.3.5). Catalysed by 5'-nucleotidase: ABMV07_09420.
- Uridine => Uracil. Uridine + H2O <=> Uracil + D-Ribose (R01080, EC 3.2.2.3). Catalysed by inosine/uridine nucleosidase: ABMV07_09750.
- dUMP => dUDP. ATP + dUMP <=> ADP + dUDP (R02098, EC 2.7.4.9). Catalysed by dTMP kinase: ABMV07_03505.
- dUMP => Deoxyuridine. dUMP + H2O <=> Deoxyuridine + Orthophosphate (R02102, EC 3.1.3.5). Catalysed by 5'-nucleotidase: ABMV07_09420.
- Deoxyuridine <=> Uracil. Deoxyuridine + Orthophosphate <=> Uracil + 2-Deoxy-D-ribose 1-phosphate (R02484, EC 2.4.2.4). Catalysed by thymidine phosphorylase: ABMV07_11315.
- dTMP => Thymidine. dTMP + H2O <=> Thymidine + Orthophosphate (R01569, EC 3.1.3.5). Catalysed by 5'-nucleotidase: ABMV07_09420.
- Thymidine <=> Thymine + 2-Deoxy-D-ribose 1-phosphate. Thymidine + Orthophosphate <=> Thymine + 2-Deoxy-D-ribose 1-phosphate (R01570, EC 2.4.2.4). Catalysed by thymidine phosphorylase: ABMV07_11315.
- dTTP => dTMP. dTTP + H2O <=> dTMP + Diphosphate (R11323, EC 3.6.1.-). Catalysed by nucleoside triphosphate pyrophosphatase: ABMV07_03310.
- UTP => UMP. UTP + H2O <=> UMP + Diphosphate (R00662, EC 3.6.1.-). Catalysed by nucleoside triphosphate pyrophosphatase: ABMV07_03310.
- UTP => dUTP. UTP + Formate <=> dUTP + CO2 + H2O (R11635, EC 1.1.98.6). Catalysed by ribonucleoside-triphosphate reductase (formate): ABMV07_02305.
- CTP => CMP. CTP + H2O <=> CMP + Diphosphate (R00515, EC 3.6.1.-). Catalysed by nucleoside triphosphate pyrophosphatase: ABMV07_03310.
- CMP => Cytidine. CMP + H2O <=> Cytidine + Orthophosphate (R00511, EC 3.1.3.5). Catalysed by 5'-nucleotidase: ABMV07_09420.
- CMP <=> CDP. ATP + CMP <=> ADP + CDP (R00512, EC 2.7.4.25). Catalysed by CMP/dCMP kinase: cmk (ABMV07_06690).
- dCMP => Deoxycytidine. dCMP + H2O <=> Deoxycytidine + Orthophosphate (R01664, EC 3.1.3.5). Catalysed by 5'-nucleotidase: ABMV07_09420.
- dCMP <=> dCDP. ATP + dCMP <=> ADP + dCDP (R01665, EC 2.7.4.25). Catalysed by CMP/dCMP kinase: cmk.
- 2'-Deoxy-5-hydroxymethylcytidine-5'-diphosphate => 2'-Deoxy-5-hydroxymethylcytidine-5'-triphosphate. 2'-Deoxy-5-hydroxymethylcytidine-5'-diphosphate + ATP <=> 2'-Deoxy-5-hydroxymethylcytidine-5'-triphosphate + ADP (R00139, EC 2.7.4.6). Catalysed by nucleoside-diphosphate kinase: ndk.
- Deoxycytidine => Deoxyuridine. Deoxycytidine + H2O <=> Deoxyuridine + Ammonia (R02485, EC 3.5.4.5). Catalysed by cytidine deaminase: ABMV07_11320.
- dCTP => dUTP. dCTP + H2O <=> dUTP + Ammonia (R02325, EC 3.5.4.13). Catalysed by dCTP deaminase: dcd (ABMV07_12195).
- Cytidine => Uridine. Cytidine + H2O <=> Uridine + Ammonia (R01878, EC 3.5.4.5). Catalysed by cytidine deaminase: ABMV07_11320.
- CTP => dCTP. CTP + Formate <=> dCTP + CO2 + H2O (R11636, EC 1.1.98.6). Catalysed by ribonucleoside-triphosphate reductase (formate): ABMV07_02305.

## Modules complete in this genome
- Deoxyribonucleotide biosynthesis, ADP/GDP/CDP/UDP => dATP/dGTP/dCTP/dUTP (M00053)
- Pyrimidine deoxyribonucleotide biosynthesis, UDP => dTTP (M00938)
